Peptidoglycan biosynthesis in Campylobacter avium LMG 24591

Class: Cell wall biogenesis. Proteins placed by automatic annotation (unreviewed entries).

Member: UDP-N-acetylmuramate dehydrogenase (EC 1.3.1.98). Genes: murB (CAV_1635, A0A222MYM2)
  UDP-N-acetyl-alpha-D-muramate + NADP(+) = UDP-N-acetyl-3-O-(1-carboxyvinyl)-alpha-D-glucosamine + NADPH + H(+) [RHEA:12248]
Member: glutamate racemase (EC 5.1.1.3). Genes: murI (CAV_1379, A0A222MZ50)
  L-glutamate = D-glutamate [RHEA:12813]
Member: UDP-N-acetylmuramoyl-L-alanine--D-glutamate ligase (EC 6.3.2.9). Genes: murD (CAV_0389, A0A222MVI2)
  UDP-N-acetyl-alpha-D-muramoyl-L-alanine + D-glutamate + ATP = UDP-N-acetyl-alpha-D-muramoyl-L-alanyl-D-glutamate + ADP + phosphate + H(+) [RHEA:16429]
Member: UDP-N-acetylglucosamine 1-carboxyvinyltransferase (EC 2.5.1.7). Genes: murA (CAV_0863, A0A222MX88)
  phosphoenolpyruvate + UDP-N-acetyl-alpha-D-glucosamine = UDP-N-acetyl-3-O-(1-carboxyvinyl)-alpha-D-glucosamine + phosphate [RHEA:18681]
Member: UDP-N-acetylmuramate--L-alanine ligase (EC 6.3.2.8). Genes: murC (CAV_0360, A0A222MWJ4)
  UDP-N-acetyl-alpha-D-muramate + L-alanine + ATP = UDP-N-acetyl-alpha-D-muramoyl-L-alanine + ADP + phosphate + H(+) [RHEA:23372]
Member: UDP-N-acetylmuramoyl-L-alanyl-D-glutamate--2,6-diaminopimelate ligase (EC 6.3.2.13). Genes: murE (CAV_0228, A0A222MW99)
  UDP-N-acetyl-alpha-D-muramoyl-L-alanyl-D-glutamate + meso-2,6-diaminopimelate + ATP = UDP-N-acetyl-alpha-D-muramoyl-L-alanyl-gamma-D-glutamyl-meso-2,6-diaminopimelate + ADP + phosphate + H(+) [RHEA:23676]
Member: peptidoglycan glycosyltransferase (EC 2.4.99.28). Genes: pbpA (CAV_0745, A0A222MX66), pbpB (CAV_1464, A0A222MY58)
  [GlcNAc-(1->4)-Mur2Ac(oyl-L-Ala-gamma-D-Glu-L-Lys-D-Ala-D-Ala)](n)-di-trans,octa-cis-undecaprenyl diphosphate + beta-D-GlcNAc-(1->4)-Mur2Ac(oyl-L-Ala-gamma-D-Glu-L-Lys-D-Ala-D-Ala)-di-trans,octa-cis-undecaprenyl diphosphate = [GlcNAc-(1->4)-Mur2Ac(oyl-L-Ala-gamma-D-Glu-L-Lys-D-Ala-D-Ala)](n+1)-di-trans,octa-cis-undecaprenyl diphosphate + di-trans,octa-cis-undecaprenyl diphosphate + H(+) [RHEA:23708]
Member: phospho-N-acetylmuramoyl-pentapeptide-transferase (EC 2.7.8.13). Genes: mraY (CAV_0388, A0A222MWN8)
  UDP-N-acetyl-alpha-D-muramoyl-L-alanyl-gamma-D-glutamyl-meso-2,6-diaminopimeloyl-D-alanyl-D-alanine + di-trans,octa-cis-undecaprenyl phosphate = di-trans,octa-cis-undecaprenyl diphospho-N-acetyl-alpha-D-muramoyl-L-alanyl-D-glutamyl-meso-2,6-diaminopimeloyl-D-alanyl-D-alanine + UMP [RHEA:28386]
Member: undecaprenyldiphospho-muramoylpentapeptide beta-N-acetylglucosaminyltransferase (EC 2.4.1.227). Genes: murG (CAV_1015, A0A222MYP6)
  di-trans,octa-cis-undecaprenyl diphospho-N-acetyl-alpha-D-muramoyl-L-alanyl-D-glutamyl-meso-2,6-diaminopimeloyl-D-alanyl-D-alanine + UDP-N-acetyl-alpha-D-glucosamine = di-trans,octa-cis-undecaprenyl diphospho-[N-acetyl-alpha-D-glucosaminyl-(1->4)]-N-acetyl-alpha-D-muramoyl-L-alanyl-D-glutamyl-meso-2,6-diaminopimeloyl-D-alanyl-D-alanine + UDP + H(+) [RHEA:31227]
Other members. Genes: pgp2 (CAV_0376, A0A222MVG4), murJ (CAV_0643, A0A222MWM3)
